Organism: Homo sapiens
Evidence: text mining, prediction, high-throughput screens or automatic expansion of pathway diagrams; not curated as such by hand

Text-mined or predicted regulation:
1. Transcription factors without a cited paper, each regulates transcription of [this gene product]: ETS1, STAT1, VDR [PAZAR, DoRothEA confidence D]; FOXJ2 [ReMap, DoRothEA confidence D]; MAX, TAF1 [ENCODE-proximal]

Target: RPL35A
Identifier: P18077
Protein name: Large ribosomal subunit protein eL33